One subsystem of 753.27 (emmamglass/PATHGENN), a genome-scale metabolic model of Pasteurella canis: 17 reactions and 11 genes.
The model file names no subsystems; reactions are grouped by the subsystem or pathway that their identifiers have in BiGG, VMH, KEGG or MetaCyc, so a group may be only a fragment of its pathway.
Gene identifiers with a prefix, such as pmu:PM0869, appear to be sequence matches in KEGG and can belong to other species.

- 2 Pyruvate + H+ => CO2 + (2S)-2-hydroxy-2-methyl-3-oxobutanoate in the cytosol. (S)-2-acetolactate pyruvate-lyase (carboxylating) (EC 2.2.1.6, 4.1.3.18), encoded by pmu:PM0869 or pmv:PMCN06_0947 or pmu:PM1627 or pul:NT08PM_1965.
- NADPH + H+ + (2S)-2-hydroxy-2-methyl-3-oxobutanoate <=> NADP + (2R)-2,3-dihydroxy-3-methylbutanoate in the cytosol. (R)-2,3-Dihydroxy-3-methylbutanoate:NADP+ oxidoreductase (isomerizing) (EC 1.1.1.86), encoded by pmp:Pmu_19450.
- (2R)-2,3-dihydroxy-3-methylbutanoate => H2O + 3-Methyl-2-oxobutanoate in the cytosol. (R)-2,3-Dihydroxy-3-methylbutanoate hydro-lyase (EC 4.2.1.9), encoded by pdag:4362423_01667.
- Pyruvate + L-Valine <=> L-Alanine + 3-Methyl-2-oxobutanoate in the cytosol. Valine--Pyruvate Aminotransferase (EC 2.6.1.66), encoded by pdag:4362423_00348.
- H2O + Acetyl-CoA + 3-Methyl-2-oxobutanoate => CoA + H+ + 2-Isopropylmalate in the cytosol. 2-Isopropylmalate Synthase (EC 2.3.3.13, 4.1.3.12), encoded by pdag:4362423_00120.
- 2-Isopropylmalate <=> 2-Isopropylmaleate + H2O in the cytosol. Isopropylmalate Isomerase (EC 4.2.1.33), encoded by pdag:4362423_00118 or pdag:4362423_00117.
- 3-Isopropylmalate <=> H2O + 2-Isopropylmaleate in the cytosol. Isopropylmalate Isomerase (EC 4.2.1.33), encoded by pdag:4362423_00118 or pdag:4362423_00117.
- (2S)-2-hydroxy-2-methyl-3-oxobutanoate <=> 2-Oxo-3-hydroxyisovalerate in the cytosol. (S)-2-Acetolactate methylmutase (EC 1.1.1.86, 5.4.99.3), encoded by pmp:Pmu_19450.
- NADP + 2,3-Dihydroxy-isovalerate <=> NADPH + H+ + 2-Oxo-3-hydroxyisovalerate in the cytosol. (R)-2,3-Dihydroxy-3-methylbutanoate:NADP+ oxidoreductase (EC 1.1.1.86), encoded by pmp:Pmu_19450.
- D-Citramalate <=> H2O + Citraconate in the cytosol. (R)-2-Methylmalate Hydro-Lyase (EC 4.2.1.35), encoded by pdag:4362423_00118 or pdag:4362423_00117.
- Citraconate + H2O <=> D-erythro-3-Methylmalate in the cytosol. 2-methylmaleate hydratase, encoded by pdag:4362423_00118 or pdag:4362423_00117.
- NAD + D-erythro-3-Methylmalate => NADH + CO2 + 2-Oxobutyrate in the cytosol. (2R,3S)-3-methylmalate:NAD+ oxidoreductase (EC 1.1.1.85), encoded by pdag:4362423_00119.
- Pyruvate + H+ + 2-Oxobutyrate <=> CO2 + 2-Aceto-2-hydroxybutanoate in the cytosol. Acetolactate Synthase (EC 2.2.1.6), encoded by pmu:PM0869 or pmv:PMCN06_0947 or pmu:PM1627 or pul:NT08PM_1965.
- 2-Aceto-2-hydroxybutanoate <=> (R)-3-Hydroxy-3-methyl-2-oxopentanoate in the cytosol. (S)-2-Aceto-2-hydroxybutanoate:NADP+ oxidoreductase (isomerizing) (EC 1.1.1.86, 5.4.99.3), encoded by pmp:Pmu_19450.
- NADP + 2,3-Dihydroxy-3-methylvalerate <=> NADPH + H+ + (R)-3-Hydroxy-3-methyl-2-oxopentanoate in the cytosol. (R)-2,3-Dihydroxy-3-methylpentanoate:NADP+ oxidoreductase (EC 1.1.1.86), encoded by pmp:Pmu_19450.
- 2,3-Dihydroxy-3-methylvalerate => H2O + 3MOP in the cytosol. Dihydroxy-Acid Dehydratase (EC 4.2.1.9), encoded by pdag:4362423_01667.
- NAD + 3-Isopropylmalate <=> 2-isopropyl-3-oxosuccinate + NADH + H+ in the cytosol. (2R,3S)-3-isopropylmalate:NAD+ oxidoreductase (EC 1.1.1.85), encoded by pdag:4362423_00119.

Genes: pmu:PM0869, pmv:PMCN06_0947, pmu:PM1627, pul:NT08PM_1965, pdag:4362423_00118, pdag:4362423_00117, pdag:4362423_01667, pmp:Pmu_19450, pdag:4362423_00348, pdag:4362423_00119, pdag:4362423_00120

Subsystem: Valine, leucine and isoleucine biosynthesis